One subsystem of Gut microbiome atlas model msp_0536, a genome-scale metabolic model of unclassified Clostridiales 5 (metagenomic species pangenome msp_0536): 11 reactions.
The model file names no subsystems; reactions are grouped by the subsystem or pathway that their identifiers have in BiGG, VMH, KEGG or MetaCyc, so a group may be only a fragment of its pathway.

1. Testosterone:NAD+ oxidoreductase, EC 1.1.1.51, 1.1.1.63, 1.1.1.239
   NADH + H+ + Androstenedione -> NAD + Testosterone  (cytosol)

2. Estradiol-17beta:NAD+ 17-oxidoreductase, EC 1.1.1.51, 1.1.1.62
   NADH + H+ + Estrone -> NAD + Estradiol  (cytosol)

3. Estradiol-17beta:NADP+ 17-oxidoreductase, EC 1.1.1.51, 1.1.1.62
   NADPH + H+ + Estrone -> NADP + Estradiol  (cytosol)

4. Cortolone:NAD+ oxidoreductase, EC 1.1.1.53
   NADH + H+ + Urocortisone -> NAD + Cortolone  (cytosol)

5. Cortol:NAD+ oxidoreductase, EC 1.1.1.53
   NADH + H+ + Urocortisol -> NAD + Cortol  (cytosol)

6. 3alpha,20alpha,21-Trihydroxy-5beta-pregnane-11-one:NAD+, EC 1.1.1.53
   NADH + H+ + 5beta-Pregnane-3alpha,21-diol-11,20-dione -> NAD + 3alpha,20alpha,21-Trihydroxy-5beta-pregnane-11-one  (cytosol)

7. Pregnanediol:NAD+ oxidoreductase, EC 1.1.1.53
   NADH + H+ + 3alpha-Hydroxy-5beta-pregnane-20-one -> NAD + Diol  (cytosol)

8. Estriol:NAD+ 17-oxidoreductase, EC 1.1.1.62
   NADH + H+ + 16alpha-Hydroxyestrone -> NAD + Estriol  (cytosol)

9. Estriol:NADP+ 17-oxidoreductase, EC 1.1.1.62
   NADP + Estriol <-> NADPH + H+ + 16alpha-Hydroxyestrone  (cytosol)

10. 11beta,17beta-dihydroxy-4-androsten-3-one:NAD+ 17-oxidoreductase, EC 1.1.1.62
   NADH + H+ + 4-Androsten-11beta-ol-3,17-dione -> NAD + 11beta-Hydroxytestosterone  (cytosol)

11. 11beta,17beta-dihydroxy-4-androsten-3-one:NADP+ 17-oxidoreductase, EC 1.1.1.62
   NADP + 11beta-Hydroxytestosterone <-> NADPH + H+ + 4-Androsten-11beta-ol-3,17-dione  (cytosol)

Subsystem: Steroid hormone biosynthesis